One subsystem of EMBL GEMs Sphaerochaeta globosa str Buddy, a genome-scale metabolic model of Sphaerochaeta globosa str Buddy: 5 reactions and 5 genes.
The model file names no subsystems; reactions are grouped by the subsystem or pathway that their identifiers have in BiGG, VMH, KEGG or MetaCyc, so a group may be only a fragment of its pathway.

reaction | equation | compartment | EC | gene rule | PMID
Nicotinate-mononucleotide adenylyltransferase | ATP + Deamino-NAD+ + L-Glutamine + H2O -> AMP + L-Glutamate + H+ + NAD+ + Diphosphate | cytosol | 6.3.5.1 | WP_013606490.1 | -
Nicotinamide ribonucleotide phosphohydrolase | H2O + NMN -> Phosphate + N Ribosylnicotinamide C11H15N2O5 | cytosol | 3.1.3.5 | WP_013607600.1 or WP_013608445.1 | -
Purine nucleoside phosphorylase | Phosphate + N Ribosylnicotinamide C11H15N2O5 <-> H+ + Nicotinamide + Alpha-D-Ribose 1-phosphate | cytosol | 2.4.2.1 | WP_013606932.1 or WP_013608646.1 | -
Nicotinate D-ribonucleotide synthase (ATP) | ATP + Nicotinate D-ribonucleoside -> ADP + H+ + Nicotinate D-ribonucleotide | cytosol | 2.7.1.173 | - | -
5'-nucleotidase | H2O + Nicotinate D-ribonucleotide -> Phosphate + Nicotinate D-ribonucleoside | cytosol | 3.1.3.5 | WP_013607600.1 or WP_013608445.1 | -

Subsystem: NAD Metabolism